Organism: Tropicibacter naphthalenivorans. Proteins placed by automatic annotation (unreviewed entries).

Sub-pathway: L-histidine from 5-phospho-alpha-D-ribose 1-diphosphate
Step 1 of 9: ATP phosphoribosyltransferase (EC 2.4.2.17). Genes: hisG (TRN7648_03473, A0A0P1GYS1)
  1-(5-phospho-beta-D-ribosyl)-ATP + diphosphate = 5-phospho-alpha-D-ribose 1-diphosphate + ATP [RHEA:18473]
Step 2 of 9: phosphoribosyl-ATP diphosphatase (EC 3.6.1.31). Genes: hisE (TRN7648_00945, A0A0N7LZ22)
  1-(5-phospho-beta-D-ribosyl)-ATP + H2O = 1-(5-phospho-beta-D-ribosyl)-5'-AMP + diphosphate + H(+) [RHEA:22828]
Step 3 of 9: phosphoribosyl-AMP cyclohydrolase (EC 3.5.4.19); phosphoribosyl-ATP diphosphatase (EC 3.6.1.31). Genes: hisI (TRN7648_03000, A0A0P1GZL5)
  1-(5-phospho-beta-D-ribosyl)-5'-AMP + H2O = 1-(5-phospho-beta-D-ribosyl)-5-[(5-phospho-beta-D-ribosylamino)methylideneamino]imidazole-4-carboxamide [RHEA:20049]
  1-(5-phospho-beta-D-ribosyl)-ATP + H2O = 1-(5-phospho-beta-D-ribosyl)-5'-AMP + diphosphate + H(+) [RHEA:22828]
Step 4 of 9: 1-(5-phosphoribosyl)-5-[(5-phosphoribosylamino)methylideneamino]imidazole-4-carboxamide isomerase (EC 5.3.1.16). Genes: hisA (TRN7648_00949, A0A0P1GKR2)
  1-(5-phospho-beta-D-ribosyl)-5-[(5-phospho-beta-D-ribosylamino)methylideneamino]imidazole-4-carboxamide = 5-[(5-phospho-1-deoxy-D-ribulos-1-ylimino)methylamino]-1-(5-phospho-beta-D-ribosyl)imidazole-4-carboxamide [RHEA:15469]
Step 5 of 9: imidazole glycerol-phosphate synthase (EC 4.3.2.10). Genes: hisF (TRN7648_00947, A0A0P1GK81)
  5-[(5-phospho-1-deoxy-D-ribulos-1-ylimino)methylamino]-1-(5-phospho-beta-D-ribosyl)imidazole-4-carboxamide + L-glutamine = D-erythro-1-(imidazol-4-yl)glycerol 3-phosphate + 5-amino-1-(5-phospho-beta-D-ribosyl)imidazole-4-carboxamide + L-glutamate + H(+) [RHEA:24793]
Step 5 of 9: imidazole glycerol-phosphate synthase (EC 4.3.2.10); glutaminase (EC 3.5.1.2). Genes: hisH1 (TRN7648_00951, A0A0P1G462)
  5-[(5-phospho-1-deoxy-D-ribulos-1-ylimino)methylamino]-1-(5-phospho-beta-D-ribosyl)imidazole-4-carboxamide + L-glutamine = D-erythro-1-(imidazol-4-yl)glycerol 3-phosphate + 5-amino-1-(5-phospho-beta-D-ribosyl)imidazole-4-carboxamide + L-glutamate + H(+) [RHEA:24793]
  L-glutamine + H2O = L-glutamate + NH4(+) [RHEA:15889]
Step 6 of 9: imidazoleglycerol-phosphate dehydratase (EC 4.2.1.19). Genes: hisB (TRN7648_00952, A0A0P1G402)
  D-erythro-1-(imidazol-4-yl)glycerol 3-phosphate = 3-(imidazol-4-yl)-2-oxopropyl phosphate + H2O [RHEA:11040]
Step 7 of 9: histidinol-phosphate transaminase (EC 2.6.1.9). Genes: hisC2_1 (TRN7648_02690, A0A0P1GEH5)
  L-histidinol phosphate + 2-oxoglutarate = 3-(imidazol-4-yl)-2-oxopropyl phosphate + L-glutamate [RHEA:23744]
Step 8 of 9: histidinol-phosphatase (EC 3.1.3.15). Genes: hisN (TRN7648_00893, A0A0P1G3E8)
  L-histidinol phosphate + H2O = L-histidinol + phosphate [RHEA:14465]
Step 9 of 9: histidinol dehydrogenase (EC 1.1.1.23). Genes: hisD (TRN7648_00627, A0A0P1G1X9)
  L-histidinol + 2 NAD(+) + H2O = L-histidine + 2 NADH + 3 H(+) [RHEA:20641]

Pathway: L-histidine biosynthesis (amino-acid biosynthesis) in Tropicibacter naphthalenivorans.
